Pathway: Toll-like receptor signaling pathway - Lodderomyces beijingensis
KEGG pathway lbg04620
Organism: Lodderomyces beijingensis (Eukaryotes > Fungi > Ascomycetes > Pichiomycetes)
The steps and any description are KEGG's general ones. This genome's genes are matched to them by orthology.
Class: Organismal Systems > Immune system

Specific families of pattern recognition receptors are responsible for detecting microbial pathogens and generating innate immune responses. Toll-like receptors (TLRs) are membrane-bound receptors identified as homologs of Toll in Drosophila. Mammalian TLRs are expressed on innate immune cells, such as macrophages and dendritic cells, and respond to the membrane components of Gram-positive or Gram-negative bacteria. Pathogen recognition by TLRs provokes rapid activation of innate immunity by inducing production of proinflammatory cytokines and upregulation of costimulatory molecules. TLR signaling pathways are separated into two groups: a MyD88-dependent pathway that leads to the production of proinflammatory cytokines with quick activation of NF-{kappa}B and MAPK, and a MyD88-independent pathway associated with the induction of IFN-beta and IFN-inducible genes, and maturation of dendritic cells with slow activation of NF-{kappa}B and MAPK.

Genes
- RAC1 (92205695): (RefSeq) uncharacterized protein [K04392]
- CEK2 (92206917): (RefSeq) uncharacterized protein [K04371; EC 2.7.11.24]
- CEK1 (92209159): (RefSeq) uncharacterized protein [K04371; EC 2.7.11.24]
- HOG1 (92209848): (RefSeq) uncharacterized protein [K04441; EC 2.7.11.24]
